LPS lipid A biosynthesis in Streptomyces rubellomurinus

Class: Bacterial outer membrane biogenesis. Proteins placed by automatic annotation (unreviewed entries).

Member: glucosamine-1-phosphate N-acetyltransferase (EC 2.3.1.157); UDP-N-acetylglucosamine diphosphorylase (EC 2.7.7.23). Genes: glmU (VM95_33540, A0A0F2T7T8)
  alpha-D-glucosamine 1-phosphate + acetyl-CoA = N-acetyl-alpha-D-glucosamine 1-phosphate + CoA + H(+) [RHEA:13725]
  N-acetyl-alpha-D-glucosamine 1-phosphate + UTP + H(+) = UDP-N-acetyl-alpha-D-glucosamine + diphosphate [RHEA:13509]
